Pathway: Folate biosynthesis - Flagellimonas aurea
KEGG pathway faw00790
Organism: Flagellimonas aurea (Prokaryotes > Bacteria > Bacteroidota > Flagellimonas)
Derived from the reference map by orthology, which does not show that the pathway is active here.
Only part of this genome's gene assignments is listed here.
Class: Metabolism > Metabolism of cofactors and vitamins

Reactions:
GTP => Formamidopyrimidine nucleoside triphosphate. GTP + H2O <=> Formamidopyrimidine nucleoside triphosphate (R00428, EC 3.5.4.16). Catalysed by GTP cyclohydrolase IA: folE (ABWH94_08505), folE (ABWH94_13550).
Formamidopyrimidine nucleoside triphosphate => 2,5-Diaminopyrimidine nucleoside triphosphate. Formamidopyrimidine nucleoside triphosphate + H2O <=> 2,5-Diaminopyrimidine nucleoside triphosphate + Formate (R05046, EC 3.5.4.16). Catalysed by GTP cyclohydrolase IA: folE.
2,5-Diaminopyrimidine nucleoside triphosphate <=> 2,5-Diamino-6-(5'-triphosphoryl-3',4'-trihydroxy-2'-oxopentyl)-amino-4-oxopyrimidine (R05048, EC 3.5.4.16). Catalysed by GTP cyclohydrolase IA: folE.
2,5-Diamino-6-(5'-triphosphoryl-3',4'-trihydroxy-2'-oxopentyl)-amino-4-oxopyrimidine => 7,8-Dihydroneopterin 3'-triphosphate. 7,8-Dihydroneopterin 3'-triphosphate + H2O <=> 2,5-Diamino-6-(5'-triphosphoryl-3',4'-trihydroxy-2'-oxopentyl)-amino-4-oxopyrimidine (R04639, EC 3.5.4.16). Catalysed by GTP cyclohydrolase IA: folE.
7,8-Dihydroneopterin => 6-(Hydroxymethyl)-7,8-dihydropterin. 7,8-Dihydroneopterin <=> Glycolaldehyde + 6-(Hydroxymethyl)-7,8-dihydropterin (R03504, EC 4.1.2.25). Catalysed by 7,8-dihydroneopterin aldolase/epimerase/oxygenase: folB (ABWH94_03705).
6-(Hydroxymethyl)-7,8-dihydropterin => Dihydropteroate. 6-(Hydroxymethyl)-7,8-dihydropterin + 4-Aminobenzoate <=> Dihydropteroate + H2O (R03066, EC 2.5.1.15). Catalysed by dihydropteroate synthase: folP (ABWH94_08600).
6-Hydroxymethyl-7,8-dihydropterin diphosphate => Dihydropteroate. 6-Hydroxymethyl-7,8-dihydropterin diphosphate + 4-Aminobenzoate <=> Diphosphate + Dihydropteroate (R03067, EC 2.5.1.15). Catalysed by dihydropteroate synthase: folP.
GTP => 2,5-Diamino-6-(5-phospho-D-ribosylamino)pyrimidin-4(3H)-one. GTP + 4 H2O <=> Formate + 2,5-Diamino-6-(5-phospho-D-ribosylamino)pyrimidin-4(3H)-one + 2 Orthophosphate (R00425, EC 3.5.4.25). Catalysed by 3,4-dihydroxy 2-butanone 4-phosphate synthase / GTP cyclohydrolase II: ribB (ABWH94_12335).
GTP => (8S)-3',8-Cyclo-7,8-dihydroguanosine 5'-triphosphate. GTP + S-Adenosyl-L-methionine + Reduced acceptor <=> (8S)-3',8-Cyclo-7,8-dihydroguanosine 5'-triphosphate + 5'-Deoxyadenosine + L-Methionine + Acceptor (R09394, EC 4.1.99.22). Catalysed by GTP 3',8-cyclase: moaA (ABWH94_11965).
7,8-Dihydroneopterin => 7,8-Dihydroxanthopterin. 7,8-Dihydroneopterin + Oxygen <=> 7,8-Dihydroxanthopterin + Formate + Glycolaldehyde (R11037, EC 1.13.11.81). Catalysed by 7,8-dihydroneopterin aldolase/epimerase/oxygenase: folB.
7,8-Dihydroneopterin <=> 7,8-Dihydromonapterin (R11073, EC 5.1.99.8). Catalysed by 7,8-dihydroneopterin aldolase/epimerase/oxygenase: folB.
